Pathway: Chloroalkane and chloroalkene degradation - Minicystis rosea
KEGG pathway mrm00625
Organism: Minicystis rosea (Prokaryotes > Bacteria > Myxococcota > Minicystis)
Genes are placed on KEGG's reference pathway by orthology. The organism may not use every step.
Class: Metabolism > Xenobiotics biodegradation and metabolism

Reactions
* Formaldehyde => Formate. Formaldehyde + NAD+ + H2O <=> Formate + NADH + H+ (R00604, EC 1.2.1.46). Catalysed by glutathione-independent formaldehyde dehydrogenase: A7982_03637, A7982_03968.
* 1,2-Dichloroethane => 2-Chloroethanol. 1,2-Dichloroethane + H2O <=> 2-Chloroethanol + Hydrochloric acid (R05284, EC 3.8.1.5). Catalysed by haloalkane dehalogenase: A7982_13493, A7982_04949, A7982_04452.
* Chloroacetaldehyde => Chloroacetic acid. Chloroacetaldehyde + NAD+ + H2O <=> Chloroacetic acid + NADH + H+ (R05286, EC 1.2.1.3). Catalysed by aldehyde dehydrogenase (NAD+): A7982_05804.
* trans-1,3-Dichloropropene => trans-3-Chloro-2-propene-1-ol. trans-1,3-Dichloropropene + H2O <=> trans-3-Chloro-2-propene-1-ol + Hydrochloric acid (R05367, EC 3.8.1.5). Catalysed by haloalkane dehalogenase: A7982_13493, A7982_04949, A7982_04452.
* trans-3-Chloro-2-propene-1-ol => trans-3-Chloroallyl aldehyde. trans-3-Chloro-2-propene-1-ol + NAD+ <=> trans-3-Chloroallyl aldehyde + NADH + H+ (R05233, EC 1.1.1.1). Catalysed by S-(hydroxymethyl)glutathione dehydrogenase / alcohol dehydrogenase: A7982_03166; alcohol dehydrogenase, propanol-preferring: A7982_02026.
* trans-3-Chloroallyl aldehyde => trans-3-Chloroacrylic acid. trans-3-Chloroallyl aldehyde + H2O <=> trans-3-Chloroacrylic acid + 2 H+ (R05237, EC 1.2.1.3). Catalysed by aldehyde dehydrogenase (NAD+): A7982_05804.
* cis-1,3-Dichloropropene => cis-3-Chloro-2-propene-1-ol. cis-1,3-Dichloropropene + H2O <=> cis-3-Chloro-2-propene-1-ol + Hydrochloric acid (R05368, EC 3.8.1.5). Catalysed by haloalkane dehalogenase: A7982_13493, A7982_04949, A7982_04452.
* cis-3-Chloro-2-propene-1-ol => cis-3-Chloroallyl aldehyde. cis-3-Chloro-2-propene-1-ol + NAD+ <=> cis-3-Chloroallyl aldehyde + NADH + H+ (R05234, EC 1.1.1.1). Catalysed by S-(hydroxymethyl)glutathione dehydrogenase / alcohol dehydrogenase: A7982_03166; alcohol dehydrogenase, propanol-preferring: A7982_02026.
* cis-3-Chloroallyl aldehyde => cis-3-Chloroacrylic acid. cis-3-Chloroallyl aldehyde + H2O <=> cis-3-Chloroacrylic acid + 2 H+ (R05238, EC 1.2.1.3). Catalysed by aldehyde dehydrogenase (NAD+): A7982_05804.
